Lipopolysaccharide Biosynthesis / Recycling in Halomonas smyrnensis AAD6
Subsystem of EMBL GEMs Halomonas smyrnensis AAD6, a genome-scale metabolic model of Halomonas smyrnensis AAD6. It holds 35 reactions and 21 genes.
The model file names no subsystems; reactions are grouped by the subsystem or pathway that their identifiers have in BiGG, VMH, KEGG or MetaCyc, so a group may be only a fragment of its pathway.

1. 3-deoxy -D-manno-octulosonic -acid 8-phosphate synthase, EC 2.5.1.55
   D-Arabinose 5-phosphate + H2O + Phosphoenolpyruvate -> 3-Deoxy-D-manno-octulosonate 8-phosphate + Phosphate  (cytosol)
   Genes: WP_083868173.1

2. 3-deoxy-manno-octulosonate-8-phosphatase, EC 3.1.3.45
   H2O + 3-Deoxy-D-manno-octulosonate 8-phosphate -> 3-Deoxy-D-manno-2-octulosonate + Phosphate  (cytosol)
   Genes: WP_016854424.1

3. 3-deoxy-manno-octulosonate cytidylyltransferase, EC 2.7.7.38
   CTP + 3-Deoxy-D-manno-2-octulosonate -> CMP-3-deoxy-D-manno-octulosonate + Diphosphate  (cytosol)
   Genes: WP_016854366.1 or WP_083868174.1

4. 3-deoxy-D-manno-octulosonic acid transferase, EC 2.4.99.12
   CMP-3-deoxy-D-manno-octulosonate + 2,3,2'3'-Tetrakis(beta-hydroxymyristoyl)-D-glucosaminyl-1,6-beta-D-glucosamine 1,4'-bisphosphate -> CMP + H+ + KDO-lipid IV(A)  (cytosol)
   Genes: WP_016854163.1

5. 3-deoxy-D-manno-octulosonic acid transferase, EC 2.4.99.13
   CMP-3-deoxy-D-manno-octulosonate + KDO-lipid IV(A) -> CMP + H+ + KDO(2)-lipid IV(A)  (cytosol)
   Genes: WP_016854163.1

6. Endotoxin Synthesis (lauroyl transferase), EC 2.3.1.241
   Dodecanoyl-ACP (n-C12:0ACP) + KDO(2)-lipid IV(A) -> Acyl carrier protein + KDO(2)-lipid IV(A) with laurate  (cytosol)
   Genes: WP_016856491.1

7. UDP-N-acetylglucosamine acyltransferase, EC 2.3.1.129
   (R)-3-Hydroxytetradecanoyl-[acyl-carrier protein] + UDP-N-acetyl-D-glucosamine <-> Acyl carrier protein + UDP-3-O-(3-hydroxytetradecanoyl)-N-acetylglucosamine  (cytosol)
   Genes: WP_016853460.1 or (WP_016853460.1 and WP_016854353.1)

8. UDP-3-O-acetylglucosamine deacetylase, EC 3.5.1.108
   H2O + UDP-3-O-(3-hydroxytetradecanoyl)-N-acetylglucosamine -> Acetate + UDP-3-O-(3-hydroxytetradecanoyl)-D-glucosamine  (cytosol)
   Genes: WP_016854383.1

9. UDP-3-O-(3-hydroxymyristoyl)glucosamine acyltransferase, EC 2.3.1.191
   (R)-3-Hydroxytetradecanoyl-[acyl-carrier protein] + UDP-3-O-(3-hydroxytetradecanoyl)-D-glucosamine -> Acyl carrier protein + H+ + UDP-2,3-bis(3-hydroxytetradecanoyl)glucosamine  (cytosol)
   Genes: WP_016853458.1

10. Lipid A disaccaride synthase, EC 2.4.1.182
   2,3-Bis(3-hydroxytetradecanoyl)-beta-D-glucosaminyl 1-phosphate + UDP-2,3-bis(3-hydroxytetradecanoyl)glucosamine -> H+ + Lipid A Disaccharide + UDP  (cytosol)
   Genes: WP_016853461.1

11. Tetraacyldisaccharide 4'kinase, EC 2.7.1.130
   ATP + Lipid A Disaccharide -> ADP + H+ + 2,3,2'3'-Tetrakis(beta-hydroxymyristoyl)-D-glucosaminyl-1,6-beta-D-glucosamine 1,4'-bisphosphate  (cytosol)
   Genes: WP_016854368.1

12. UDP-sugar hydrolase, EC 3.6.1.54
   H2O + UDP-2,3-bis(3-hydroxytetradecanoyl)glucosamine -> 2 H+ + 2,3-Bis(3-hydroxytetradecanoyl)-beta-D-glucosaminyl 1-phosphate + UMP  (cytosol)
   Genes: WP_016855015.1

13. Endotoxin Synthesis (myristoyl transferase), EC 2.3.1.243
   KDO(2)-lipid IV(A) with laurate + Myristoyl-ACP (n-C14:0ACP) -> Acyl carrier protein + KDO(2)-lipid (A)  (cytosol)

14. Heptosyltransferase I (LPS core synthesis), EC 2.4
   ADP-L-glycero-D-manno-heptose + KDO(2)-lipid (A) -> ADP + H+ + Heptosyl-kdo2-lipidA  (cytosol)

15. Heptosyltransferase II (LPS core synthesis), EC 2
   ADP-L-glycero-D-manno-heptose + Heptosyl-kdo2-lipidA -> ADP + H+ + Heptosyl-heptosyl-kdo2-lipidA  (cytosol)
   Genes: WP_016854165.1 or WP_016854171.1

16. Glucosyltransferase (LPS core synthesis) (glucosyl-(1->4Hep1)-heptosyl-(1->3)-heptosyl-(1->5)-kdo2-lipidA)
   Heptosyl-heptosyl-kdo2-lipidA + UDPglucose -> H+ + UDP + Glucosyl-heptosyl-heptosyl-kdo2-lipidA  (cytosol)
   Genes: WP_016854169.1

17. Heptosyltransferase (LPS core synthesis) (heptosyl-(1->3Hep2)-glucosyl-(1->4Hep1)-heptosyl-(1->3)-heptosyl-(1->5)-kdo2-lipidA)
   ADP-L-glycero-D-manno-heptose + Glucosyl-heptosyl-heptosyl-kdo2-lipidA -> ADP + H+ + Heptosyl-glucosyl-heptosyl-heptosyl-kdo2-lipidA  (cytosol)

18. Geobacter metallireucens modelified lipid A transport via ABC system (periplasm)
   ATP [cytosol] + H2O [cytosol] + Heptosyl-glucosyl-heptosyl-heptosyl-kdo2-lipidA [cytosol] -> ADP [cytosol] + H+ [cytosol] + Phosphate [cytosol] + Heptosyl-glucosyl-heptosyl-heptosyl-kdo2-lipidA [periplasm]
   Genes: WP_016855476.1

19. 4-amino-4-deoxy-L-arabinotransferase (LPS lipid A modification, periplasmic face of membrane))
   Undecaprenyl phosphate-4-amino-4-deoxy-L-arabinose + Heptosyl-glucosyl-heptosyl-heptosyl-kdo2-lipidA -> Undecaprenyl phosphate + 4-Amino-4-deoxy-L-arabinose modified core oligosaccharide lipid A (G. metallireducens, variant 1)  (periplasm)

20. G. metallireducens core lipid A transport via ABC system (periplasm to extracellular)
   ATP [cytosol] + H2O [cytosol] + 4-Amino-4-deoxy-L-arabinose modified core oligosaccharide lipid A (G. metallireducens, variant 1) [periplasm] -> ADP [cytosol] + H+ [cytosol] + Phosphate [cytosol] + 4-Amino-4-deoxy-L-arabinose modified core oligosaccharide lipid A (G. metallireducens, variant 1) [extracellular space]

21. Undecaprenyl phosphate transport (cytoplasm to periplasm)
   Undecaprenyl phosphate [periplasm] -> Undecaprenyl phosphate [cytosol]

22. Lipid A transport via ABC system (periplasm)
   ATP [cytosol] + H2O [cytosol] + KDO(2)-lipid (A) [cytosol] -> ADP [cytosol] + H+ [cytosol] + Phosphate [cytosol] + KDO(2)-lipid (A) [periplasm]
   Genes: WP_016855476.1

23. Lipid A transport via vector (periplasm to extracellular)
   KDO(2)-lipid (A) [periplasm] -> KDO(2)-lipid (A) [extracellular space]

24. Endotoxin Synthesis (palmitoleoyl ACP)
   Cis-hexadec-9-enoyl-[acyl-carrier protein] (n-C16:1) + KDO(2)-lipid IV(A) -> Acyl carrier protein + KDO(2)-lipid IV(A) with palmitoleoyl  (cytosol)
   Genes: WP_016856491.1

25. Endotoxin Synthesis (myristoyl transferase)
   KDO(2)-lipid IV(A) with palmitoleoyl + Myristoyl-ACP (n-C14:0ACP) -> Acyl carrier protein + Cold adapted KDO(2)-lipid (A)  (cytosol)

26. Lipid (cold) A transport via ABC system (periplasm)
   ATP [cytosol] + H2O [cytosol] + Cold adapted KDO(2)-lipid (A) [cytosol] -> ADP [cytosol] + H+ [cytosol] + Phosphate [cytosol] + Cold adapted KDO(2)-lipid (A) [periplasm]
   Genes: WP_016855476.1

27. Cold lipid A transport via vector (periplasm to extracellular)
   Cold adapted KDO(2)-lipid (A) [periplasm] -> Cold adapted KDO(2)-lipid (A) [extracellular space]

28. Sedoheptulose 7-phosphate isomerase, EC 5.3.1.28
   Sedoheptulose 7-phosphate -> D-Glycero-D-manno-heptose 7-phosphate  (cytosol)
   Genes: WP_016854401.1 or WP_016855744.1

29. D-glycero-D-manno-heptose 7-phosphate kinase
   ATP + D-Glycero-D-manno-heptose 7-phosphate -> ADP + D-Glycero-D-manno-heptose 1,7-bisphosphate + H+  (cytosol)
   Genes: WP_016854164.1

30. D-glycero-D-manno-heptose 1,7-bisphosphate phosphatase
   D-Glycero-D-manno-heptose 1,7-bisphosphate + H2O -> D-Glycero-D-manno-heptose 1-phosphate + Phosphate  (cytosol)

31. D-glycero-D-manno-hepose 1-phosphate adenyltransferase, EC 2.7.7.70
   ATP + D-Glycero-D-manno-heptose 1-phosphate + H+ -> ADP-D-glycero-D-manno-heptose + Diphosphate  (cytosol)
   Genes: WP_016854164.1

32. ADP-D-glycero-D-manno-heptose epimerase, EC 5.1.3.20
   ADP-D-glycero-D-manno-heptose -> ADP-L-glycero-D-manno-heptose  (cytosol)
   Genes: WP_016854172.1

33. UDP-glucuronate C-4'' decarboxylase, EC 1.1.1.305
   NAD+ + UDP-D-glucuronate -> CO2 + NADH + UDP-4-keto-pyranose  (cytosol)

34. UDP-4''-ketopentose:UDP-4-amino-4-deoxy-L-arabinose aminotransferase, EC 2.6.1.87
   L-Glutamate + UDP-4-keto-pyranose <-> 2-Oxoglutarate + Uridine 5''-diphospho-{beta}-4-deoxy-4-amino-L-arabinose  (cytosol)

35. Transport (cytoplasm to periplasm)
   Undecaprenyl phosphate-4-amino-4-deoxy-L-arabinose [cytosol] -> Undecaprenyl phosphate-4-amino-4-deoxy-L-arabinose [periplasm]

Genes: WP_016854172.1, WP_016856491.1, WP_016854169.1, WP_016855476.1, WP_016854164.1, WP_016854165.1, WP_016854171.1, WP_016854366.1, WP_083868174.1, WP_016854424.1, WP_083868173.1, WP_016853461.1, WP_016854163.1, WP_016854401.1, WP_016855744.1, WP_016854368.1, WP_016853458.1, WP_016853460.1, WP_016854353.1, WP_016854383.1, WP_016855015.1